1,6-anhydro-N-acetylmuramate degradation in Streptosporangium minutum

Class: Amino-sugar metabolism. Proteins placed by automatic annotation (unreviewed entries).

Member: anhydro-N-acetylmuramic acid kinase (EC 2.7.1.170). Genes: anmK (CA984_07090, A0A243RTN0)
  1,6-anhydro-N-acetyl-beta-muramate + ATP + H2O = N-acetyl-D-muramate 6-phosphate + ADP + H(+) [RHEA:24952]
